carnitine-acylcarnitine translocase deficiency
Canis lupus familiaris, Rat Genome Database Pathway Ontology annotations

A rare autosomal recessive condition resulting from alteration in long-fatty acid oxidation and due to defects in the SLC25A20 gene.

Identifier: PW:0002506
Parent terms: is a inborn error of lipid metabolism pathway
Evidence codes: ISO sequence orthology

Genes annotated directly: ISO from SMPDB (10):
ABCD1, ABCD2, ACSL1, CPT2, CRAT, CROT, PEX11G, PEX13, PEX14, SLC25A20
